L-arginine degradation via AST pathway in Pelagerythrobacter marensis

Class: Amino-acid degradation. Proteins placed by automatic annotation (unreviewed entries).

Sub-pathway: L-glutamate and succinate from L-arginine
Step 2 of 5: N-succinylarginine dihydrolase (EC 3.5.3.23). Genes: astB (AM2010_1766, A0A0G3X8F3)
  N(2)-succinyl-L-arginine + 2 H2O + 2 H(+) = N(2)-succinyl-L-ornithine + 2 NH4(+) + CO2 [RHEA:19533]
